Pathway: Autophagy - other - Cryptococcus bacillisporus
KEGG pathway cbas04136
Organism: Cryptococcus bacillisporus (Eukaryotes > Fungi > Basidiomycetes > Tremellomycetes)
Genes are placed on KEGG's reference pathway by orthology. The organism may not use every step.
Class: Cellular Processes > Transport and catabolism

## Interactions and regulation (reference wiring, genes placed by orthology)
* I312_100480/I312_102708 binds I312_104049.
* I312_104049 binds I312_105961.
* The complex of I312_100480/I312_102708 + I312_104049 + I312_105961 inhibits the complex of I312_100776 + I312_100935 + I312_103543 + I312_104480 by phosphorylation.
* The complex of I312_100480/I312_102708 + I312_104049 + I312_105961 activates I312_102721.
* I312_102721 activates I312_104531.
* I312_104531 inhibits the complex of I312_100776 + I312_100935 + I312_103543 + I312_104480 by dephosphorylation.
* I312_100776 activates I312_100935.
* I312_100935 binds I312_104480 and I312_103543.
* I312_103543 binds I312_104480.
* I312_101360 activates 1-Phosphatidyl-D-myo-inositol by phosphorylation.
* I312_105871 binds I312_104478.
* The complex of I312_104478 + I312_105871 indirectly activates I312_100897.
* The complex of I312_104478 + I312_105871 activates I312_105507.
* I312_105507 activates I312_100897.
* I312_105390 activates I312_100897.
* I312_105390 inhibits the complex of I312_100897 + Phosphatidylethanolamine.
* I312_106175 activates I312_104478 and I312_100897.

## Genes
* I312_101360 (91981408): phosphatidylinositol 3-kinase [K00914; EC 2.7.1.137]
* I312_104531 (91984576): serine/threonine-protein phosphatase 2A catalytic subunit [K04382; EC 3.1.3.16]
* I312_104049 (91984094): serine/threonine-protein kinase mTOR [K07203; EC 2.7.11.1]
* I312_100480 (91980528): regulatory associated protein of mTOR [K07204]
* I312_102708 (91982755): regulatory associated protein of mTOR [K07204]
* I312_105961 (91986005): target of rapamycin complex subunit LST8 [K08266]
* I312_100776 (91980824): serine/threonine-protein kinase ULK2 [K08269; EC 2.7.11.1]
* I312_103543 (91983588): autophagy-related protein 11 [K08330]
* I312_100935 (91980983): autophagy-related protein 13 [K08331]
* I312_105373 (91985418): phosphoinositide-3-kinase, regulatory subunit 4 [K08333; EC 2.7.11.1]
* I312_101952 (91982000): beclin [K08334]
* I312_104478 (91984523): ubiquitin-like protein ATG12 [K08336]
* I312_106175 (91986218): ubiquitin-like modifier-activating enzyme ATG7 [K08337]
* I312_105871 (91985915): autophagy-related protein 5 [K08339]
* I312_100897 (91980945): GABA(A) receptor-associated protein [K08341]
* I312_105390 (91985435): cysteine protease ATG4 [K08342; EC 3.4.22.-]
* I312_105507 (91985552): ubiquitin-like-conjugating enzyme ATG3 [K08343]
* I312_102721 (91982768): immunoglobulin-binding protein 1 [K17606]
* I312_102997 (91983043): autophagy-related protein 2 [K17906]
* I312_103563 (91983608): autophagy-related protein 9 [K17907]
* I312_104450 (91984495): autophagy-related protein 18 [K17908]
* I312_104480 (91984525): autophagy-related protein 101 [K19730]
